Quorum sensing - Massilia endophytica
KEGG pathway meny02024
Organism: Massilia endophytica (Prokaryotes > Bacteria > Betaproteobacteria > Massilia)
The steps and any description are KEGG's general ones. This genome's genes are matched to them by orthology.
Class: Cellular Processes > Cellular community - prokaryotes

Interactions and regulation (reference wiring, genes placed by orthology)
LSQ66_14425 [glrK] activates LSQ66_14435 [glrR] by phosphorylation.

Genes
LSQ66_15830: HAMP domain-containing histidine kinase [K10916; EC 2.7.13.3, 3.1.3.-]
hfq (LSQ66_13820): RNA chaperone Hfq [K03666]
trpE (LSQ66_00335): anthranilate synthase component I [K01657; EC 4.1.3.27]
LSQ66_00330: aminodeoxychorismate/anthranilate synthase component II [K01658; EC 4.1.3.27]
aroG (LSQ66_02485): 3-deoxy-7-phosphoheptulonate synthase AroG [K01626; EC 2.5.1.54]
LSQ66_17320: 3-deoxy-7-phosphoheptulonate synthase [K01626; EC 2.5.1.54]
LSQ66_14425: HAMP domain-containing histidine kinase [K07711; EC 2.7.13.3]
LSQ66_14435: sigma 54-interacting transcriptional regulator [K07715]
flhD (LSQ66_12750): flagellar transcriptional regulator FlhD [K02403]
flhC (LSQ66_12745): flagellar transcriptional regulator FlhC [K02402]
LSQ66_11465: ABC transporter substrate-binding protein [K01999]
LSQ66_16315: branched-chain amino acid ABC transporter substrate-binding protein [K01999]
LSQ66_16320: branched-chain amino acid ABC transporter substrate-binding protein [K01999]
LSQ66_16750: branched-chain amino acid ABC transporter substrate-binding protein [K01999]
LSQ66_21470: ABC transporter substrate-binding protein [K01999]
LSQ66_21610: substrate-binding domain-containing protein [K01999]
LSQ66_21760: ABC transporter substrate-binding protein [K01999]
LSQ66_11470: branched-chain amino acid ABC transporter permease [K01997]
LSQ66_16100: branched-chain amino acid ABC transporter permease [K01997]
LSQ66_21460: branched-chain amino acid ABC transporter permease [K01997]
LSQ66_21625: branched-chain amino acid ABC transporter permease [K01997]
LSQ66_21755: branched-chain amino acid ABC transporter permease [K01997]
LSQ66_11475: branched-chain amino acid ABC transporter permease [K01998]
LSQ66_16095: ABC transporter ATP-binding protein [K01998]
LSQ66_21465: branched-chain amino acid ABC transporter permease [K01998]
LSQ66_21630: branched-chain amino acid ABC transporter permease [K01998]
LSQ66_21750: branched-chain amino acid ABC transporter permease [K01998]
LSQ66_11480: ABC transporter ATP-binding protein [K01995]
LSQ66_16090: ABC transporter ATP-binding protein [K01995]
LSQ66_21455: ABC transporter ATP-binding protein [K01995]
LSQ66_21615: ABC transporter ATP-binding protein [K01995]
LSQ66_21770: ABC transporter ATP-binding protein [K01995]
LSQ66_11485: ABC transporter ATP-binding protein [K01996]
LSQ66_16085: ABC transporter ATP-binding protein [K01996]
LSQ66_21475: ABC transporter ATP-binding protein [K01996]
LSQ66_21620: ABC transporter ATP-binding protein [K01996]
LSQ66_21765: ABC transporter ATP-binding protein [K01996]
LSQ66_20035: long-chain-fatty-acid--CoA ligase [K01897; EC 6.2.1.3]
LSQ66_20040: long-chain-fatty-acid--CoA ligase [K01897; EC 6.2.1.3]
LSQ66_21450: AMP-binding protein [K01897; EC 6.2.1.3]
LSQ66_21445: Crp/Fnr family transcriptional regulator [K10914]
ribA (LSQ66_13110): GTP cyclohydrolase II [K01497; EC 3.5.4.25]
ribD (LSQ66_04805): bifunctional diaminohydroxyphosphoribosylaminopyrimidine deaminase/5-amino-6-(5-phosphoribosylamino)uracil reductase RibD [K11752; EC 3.5.4.26, 1.1.1.193]
LSQ66_11795: DMT family transporter [K09936]
LSQ66_07075: efflux transporter outer membrane subunit [K18139]
LSQ66_13030: efflux transporter outer membrane subunit [K18139]
LSQ66_15435: efflux transporter outer membrane subunit [K18139]
LSQ66_02505: ABC transporter substrate-binding protein [K02035]
LSQ66_22440: ABC transporter substrate-binding protein [K02035]
LSQ66_02510: ABC transporter permease [K02033]
LSQ66_02515: ABC transporter permease [K02034]
LSQ66_02520: dipeptide ABC transporter ATP-binding protein [K02031]
yidC (LSQ66_23255): membrane protein insertase YidC [K03217]
secE (LSQ66_20235): preprotein translocase subunit SecE [K03073]
secG (LSQ66_13250): preprotein translocase subunit SecG [K03075]
secY (LSQ66_23795): preprotein translocase subunit SecY [K03076]
yajC (LSQ66_19970): preprotein translocase subunit YajC [K03210]
secA (LSQ66_01685): preprotein translocase subunit SecA [K03070; EC 7.4.2.8]
ftsY (LSQ66_01510): signal recognition particle-docking protein FtsY [K03110]
secB (LSQ66_20600): protein-export chaperone SecB [K03071]
ffh (LSQ66_18045): signal recognition particle protein [K03106; EC 3.6.5.4]
LSQ66_22870: cyclic nucleotide-binding domain-containing protein
